MapMan bin: Photosynthesis > calvin cycle > ribulose-1,5-bisphosphat carboxylase/oxygenase (RuBisCo) activity > RuBisCo regulation > ATP-dependent activase (RCA)
Species: Oryza brachyantha
Database: MapMan bin assignment (PLAZA 5.0)
Identifier: 1.2.1.3.2
Parent bin: Photosynthesis > calvin cycle > ribulose-1,5-bisphosphat carboxylase/oxygenase (RuBisCo) activity > RuBisCo regulation

Genes assigned to this bin (2):
- LOC102703910 (ribulose bisphosphate carboxylase/oxygenase activase, chloroplastic)
- OB11G28170
